One subsystem of EMBL GEMs Erwinia teleogrylli SCU B244, a genome-scale metabolic model of Erwinia teleogrylli SCU B244: 10 reactions and 22 genes.
The model file names no subsystems; reactions are grouped by the subsystem or pathway that their identifiers have in BiGG, VMH, KEGG or MetaCyc, so a group may be only a fragment of its pathway.

reaction | equation | compartment | EC | gene rule | PMID
Alanine racemase | L-Alanine ⇌ D-Alanine | cytosol | 5.1.1.1 | WP_058911353.1 or WP_058912431.1 or WP_058912932.1 | -
D-Amino acid dehydrogenase | D-Alanine + FAD + H2O → FADH2 + Ammonium + Pyruvate | cytosol | 1.4.99.1 | WP_058913030.1 | -
L-alanine transaminase | 2-Oxoglutarate + L-Alanine ⇌ L-Glutamate + Pyruvate | cytosol | 2.6.1.2 | WP_058909885.1 or WP_058912687.1 or WP_058912767.1 or WP_058912947.1 | -
Aspartate transaminase | 2-Oxoglutarate + L-Aspartate ⇌ L-Glutamate + Oxaloacetate | cytosol | 2.6.1.1 | WP_058910042.1 or WP_058911570.1 or WP_058911576.1 or WP_058911742.1 or WP_058913118.1 or WP_058913410.1 | -
Aspartate semialdehyde dehydrogenase  irreversible | 4-Phospho-L-aspartate + H+ + NADPH → L-Aspartate 4-semialdehyde + NADP+ + Phosphate | cytosol | 1.2.1.11 | WP_058911357.1 | -
L-asparaginase | L-Asparagine + H2O → L-Aspartate + Ammonium | periplasm | 3.5.1.38 | WP_058913371.1 or WP_058914391.1 | -
L-asparaginase | L-Asparagine + H2O → L-Aspartate + Ammonium | cytosol | 3.5.1.38 | WP_058909779.1 or WP_058913917.1 or WP_058914391.1 | -
Asparagine synthase (glutamine-hydrolysing) | L-Aspartate + ATP + L-Glutamine + H2O → AMP + L-Asparagine + L-Glutamate + H+ + Diphosphate | cytosol | 6.3.5.4 | WP_058911690.1 | -
Asparagine synthetase | L-Aspartate + ATP + Ammonium → AMP + L-Asparagine + H+ + Diphosphate | cytosol | 6.3.1.1 | WP_058910737.1 | -
L-aspartase | L-Aspartate → Fumarate + Ammonium | cytosol | 4.3.1.1 | WP_058912469.1 | -

Subsystem: Alanine and Aspartate Metabolism